# Pseudomonas sivasensis BE10PS3

Carbohydrate-active enzymes of this genome, by CAZy family (locus or protein name [GenBank protein]).
Taxonomy ID: 1880678
Lineage: cellular organisms; Bacteria; Pseudomonadati; Pseudomonadota; Gammaproteobacteria; Pseudomonadales; Pseudomonadaceae; Pseudomonas
Glycoside Hydrolases (GH) in 37 proteins; GlycosylTransferases (GT) in 40 proteins; Polysaccharide Lyases (PL) in 3 proteins; Carbohydrate Esterases (CE) in 4 proteins; Auxiliary Activitys (AA) in 1 proteins; Carbohydrate-Binding Modules (CBM) in 11 proteins

GH3 (4): AB6N13_00745 (NagZ) [YAQ25706.1]; AB6N13_02660 (BglX) [YAQ26069.1]; AB6N13_18435 [YAQ23664.1]; AB6N13_01390 (BglX) [YAQ25828.1]
GH13 (5): AB6N13_25160 [YAQ24913.1]; AB6N13_22500 (TreS) [YAQ24418.1]; AB6N13_22390 [YAQ24400.1]; AB6N13_13440 (TreC) [YAQ28082.1]; AB6N13_25155 (TreS) [YAQ24912.1]
GH15 (1): AB6N13_27635 [YAQ25371.1]
GH17 (1): AB6N13_28395 [YAQ25501.1]
GH17+GT2 (1): AB6N13_02030 [YAQ25949.1]
GH23 (5): AB6N13_00810 [YAQ25719.1]; AB6N13_00215 [YAQ25605.1]; AB6N13_10490 [YAQ27542.1]; AB6N13_13460 (MltF) [YAQ28086.1]; AB6N13_15675 [YAQ23152.1]
GH23+CBM50+CBM50 (1): AB6N13_25755 [YAQ25026.1]
GH28 (1): AB6N13_26880 [YAQ25236.1]
GH33 (1): AB6N13_13115 [YAQ28027.1]
GH39 (1): AB6N13_27705 [YAQ25385.1]
GH50 (1): AB6N13_01715 [YAQ25891.1]
GH68 (1): AB6N13_26765 [YAQ25215.1]
GH73 (1): AB6N13_16410 (FlgJ) [YAQ23294.1]
GH77 (1): AB6N13_22395 (MalQ) [YAQ24401.1]
GH102 (1): AB6N13_10195 [YAQ27485.1]
GH103 (2): AB6N13_11770 [YAQ27776.1]; AB6N13_11735 (MltB) [YAQ27770.1]
GH186 (3): AB6N13_06305 [YAQ26753.1]; AB6N13_02275 [YAQ25995.1]; AB6N13_02655 [YAQ26068.1]
GHnc (2): AB6N13_21495 [YAQ24231.1]; AB6N13_03825 [YAQ26295.1]
GT2 (11): AB6N13_22360 [YAQ24394.1]; AB6N13_26290 [YAQ25131.1]; AB6N13_00370 [YAQ25635.1]; AB6N13_06300 (MdoH) [YAQ26752.1]; AB6N13_07350 (PgaC) [YAQ26945.1]; AB6N13_27685 [YAQ25381.1]; AB6N13_23130 (ArnC) [YAQ24541.1]; AB6N13_02675 [YAQ26072.1]; AB6N13_00325 [YAQ25626.1]; AB6N13_05995 [YAQ26698.1]; AB6N13_03210 (Alg8) [YAQ26177.1]
GT4 (9): AB6N13_27700 [YAQ25384.1]; AB6N13_27710 [YAQ25386.1]; AB6N13_12885 [YAQ27981.1]; AB6N13_05785 [YAQ26659.1]; AB6N13_27715 [YAQ25387.1]; AB6N13_00350 [YAQ25631.1]; AB6N13_05845 [YAQ26671.1]; AB6N13_00365 [YAQ25634.1]; AB6N13_05760 [YAQ26654.1]
GT5 (1): AB6N13_22405 (GlgA) [YAQ24403.1]
GT9 (2): AB6N13_05850 (WaaC) [YAQ26672.1]; AB6N13_05855 (WaaF) [YAQ26673.1]
GT28 (1): AB6N13_03430 (MurG) [YAQ26219.1]
GT30 (1): AB6N13_05695 (WaaA) [YAQ26641.1]
GT35 (1): AB6N13_06425 [YAQ26775.1]
GT51 (5): AB6N13_09870 (MtgA) [YAQ27424.1]; AB6N13_06130 [YAQ28281.1]; AB6N13_08245 (PbpC) [YAQ27113.1]; AB6N13_05020 (PbpC) [YAQ26510.1]; AB6N13_12570 (MrcB) [YAQ27927.1]
GT83 (2): AB6N13_23115 (ArnT) [YAQ24538.1]; AB6N13_18725 (ArnT) [YAQ23716.1]
GT104 (1): AB6N13_00095 (EarP) [YAQ25581.1]
GT119 (2): AB6N13_03435 (FtsW) [YAQ26220.1]; AB6N13_11730 (RodA) [YAQ28316.1]
GT121 (1): AB6N13_05750 [YAQ26652.1]
GTnc (2): AB6N13_05770 [YAQ26656.1]; AB6N13_25230 [YAQ24927.1]
PL1 (1): AB6N13_26770 [YAQ25216.1]
PL5 (1): AB6N13_03240 [YAQ26181.1]
PL7 (1): AB6N13_10270 [YAQ27500.1]
CE4 (1): AB6N13_16900 (PuuE) [YAQ23387.1]
CE4+GH153 (1): AB6N13_07355 (PgaB) [YAQ26946.1]
CE9 (1): AB6N13_13495 (NagA) [YAQ28092.1]
CE11 (1): AB6N13_03400 (LpxC) [YAQ26213.1]
AA10+CBM73 (1): AB6N13_10500 [YAQ27544.1]
CBM5 (2): AB6N13_20270 [YAQ23989.1]; AB6N13_23305 [YAQ24574.1]
CBM5+CBM5 (1): AB6N13_21890 [YAQ24306.1]
CBM48+GH13 (3): AB6N13_22400 (TreZ) [YAQ24402.1]; AB6N13_25150 (GlgB) [YAQ24911.1]; AB6N13_22380 (GlgX) [YAQ24398.1]
CBM50 (3): AB6N13_06800 (LysM) [YAQ26841.1]; AB6N13_01825 [YAQ28433.1]; AB6N13_05565 [YAQ26616.1]